Organism: Spraguea lophii 42_110. Proteins placed by automatic annotation (unreviewed entries).

Other members. Genes: SLOPH_107 (S7XKE6)

Pathway: IMP biosynthesis via salvage pathway (purine metabolism) in Spraguea lophii 42_110.
